Molybdopterin biosynthesis in Spirosoma rhododendri

Class: Cofactor biosynthesis. Proteins placed by automatic annotation (unreviewed entries).

Member: molybdopterin adenylyltransferase (EC 2.7.7.75). Genes: mog (HH216_06685, A0A7L5DKU3)
  molybdopterin + ATP + H(+) = adenylyl-molybdopterin + diphosphate [RHEA:31331]
Member: molybdopterin molybdotransferase (EC 2.10.1.1). Genes: HH216_12930 (A0A7L5DLC1)
  adenylyl-molybdopterin + molybdate = Mo-molybdopterin + AMP + H(+) [RHEA:35047]
Member: GTP 3',8-cyclase (EC 4.1.99.22). Genes: moaA (HH216_08570, A0A7L5DMM5)
  GTP + AH2 + S-adenosyl-L-methionine = (8S)-3',8-cyclo-7,8-dihydroguanosine 5'-triphosphate + 5'-deoxyadenosine + L-methionine + A + H(+) [RHEA:49576]
Other members. Genes: moaC (HH216_12935, A0A7L5DTB5), HH216_23640 (A0A7L5E002)
